Translation factors in Pelolinea submarina MO-CFX1

Genome GCF_003966975.1 (Chloroflexota); 11 of 21 orthologous groups present.

- TufA, Translation elongation factor EF-Tu, a GTPase (COG0050): Pelsub_RS00070 (WP_116226398.1, 400 aa)
- Pth, Peptidyl-tRNA hydrolase (COG0193; EC 3.1.1.29): Pelsub_RS10505 (WP_116223782.1, 206 aa)
  an N-acyl-L-alpha-aminoacyl-tRNA + H2O = an N-acyl-L-amino acid + a tRNA + H(+)
- PrfA, Protein chain release factor RF1 (COG0216): Pelsub_RS08200 (WP_116224211.1, 353 aa)
- Efp, Translation elongation factor P (EF-P)/translation initiation factor 5A (eIF-5A) (COG0231): Pelsub_RS10140 (WP_116223854.1, 187 aa)
- Tsf, Translation elongation factor EF-Ts (COG0264): Pelsub_RS00405 (WP_116225104.1, 206 aa)
- InfC, Translation initiation factor IF-3 (COG0290): Pelsub_RS12235 (WP_198418432.1, 200 aa)
- InfA, Translation initiation factor IF-1 (COG0361): Pelsub_RS03525 (WP_116225906.1, 84 aa)
- FusA, Translation elongation factor EF-G, a GTPase (COG0480): Pelsub_RS12580 (WP_116223397.1, 689 aa), Pelsub_RS12850 (WP_116225442.1, 685 aa)
- InfB, Translation initiation factor IF-2, a GTPase (COG0532): Pelsub_RS14055 (WP_232528600.1, 593 aa)
- PrfB, Protein chain release factor PrfB (COG1186): Pelsub_RS01425 (WP_116225298.1, 141 aa), Pelsub_RS09550 (WP_174233255.1, 359 aa)
- SelB, Selenocysteine-specific translation elongation factor SelB (COG3276): Pelsub_RS11250 (WP_116223644.1, 628 aa)
Not found in this genome: SUI1 (COG0023), SUI2 (COG1093), GCD2 (COG1184), eRF1 (COG1503), GCD7 (COG1601), TIF6 (COG1976), EFB1 (COG2092), PrfC (COG4108), TEF1 (COG5256), GCD11 (COG5257)
